EMBL GEMs Erythrobacter citreus LAMA 915, a genome-scale metabolic model of Erythrobacter citreus LAMA 915: subsystems with one or two reactions
The model file names no subsystems; reactions are grouped by the subsystem or pathway that their identifiers have in BiGG, VMH, KEGG or MetaCyc, so a group may be only a fragment of its pathway.

Benzoate degradation
- CoA + 3-Oxoadipyl-CoA -> Acetyl-CoA + Succinyl-CoA in the cytosol. 3-oxoadipyl-CoA thiolase (EC 2.3.1.174), encoded by QOZ97_RS06875 [WP_050600998_1] or WP_050601627.1.

Urea cycle and metabolism of amino groups
- 4-Aminobutanal + H2O + NADP+ -> 4-Aminobutanoate + 2 H+ + NADPH in the cytosol. 4-Aminobutyraldehyde:NAD+ oxidoreductase (EC 1.2.1.3), encoded by WP_050601788.1.

Carbohydrate Metabolism
- (S)-2-Acetolactate + H+ -> CO2 + R Acetoin in the cytosol. Acetolactate decarboxylase (EC 4.1.1.5), no gene assigned.

Vitamins & Cofactor Biosynthesis
- Acyl carrier protein + H2O -> Apoprotein + H+ + Pantetheine 4'-phosphate in the cytosol. [acyl-carrier-protein] phosphodiesterase (EC 3.1.4.14), encoded by QOZ97_RS06015 [WP_050600280_1].

Pyruvate Met
- Acetyl phosphate + H2O -> Acetate + H+ + Phosphate in the cytosol. Acylphosphatase (2) (EC 3.6.1.7), encoded by WP_050599290.1.

Nucleotides
- DAMP + DATP <-> 2 DADP in the cytosol. Adenylate kinase (d form), encoded by WP_050599037.1.
- ATP + H+ + Sulfate -> Adenosine 5'-phosphosulfate + Diphosphate in the cytosol. Sulfate adenylyltransferase (EC 2.7.7.4), encoded by WP_050599677.1 and WP_050599678.1.

Coenzymes and prosthetic groups
- 5-amino-1-(5-phospho-D-ribosyl)imidazole + H2O -> 4-Amino-5-hydroxymethyl-2-methylpyrimidine + Glycolaldehyde + 0.5 O2 + Phosphate in the cytosol. 4 amino 5 hydroxymethyl 2 methylpyrimidine synthetase, encoded by WP_050599602.1.

Redox Metabolism
- Hydrogen peroxide + Methanol -> Formaldehyde + 2 H2O in the cytosol. Peroxidase (multiple substrates) (EC 1.11.1.7), encoded by WP_050599465.1.
- Formaldehyde + H2O + NAD+ -> Formate + 2 H+ + NADH in the cytosol. Aldehyde dehydrogenase  formaldehyde  NAD (EC 1.2.1.46), encoded by QOZ97_RS11815 [WP_050599626_1] or WP_050599674.1 or WP_050600451.1.

Sulfur metabolism
- Aminoacetaldehyde + H2O + NAD+ -> Glycine + 2 H+ + NADH in the cytosol. Aminoacetaldehyde oxidation, encoded by WP_050601788.1.
- Adenosine 5'-phosphosulfate + Reduced thioredoxin -> AMP + 2 H+ + Sulfite + Oxidized thioredoxin in the cytosol. Adenosine 5'-phosphosulfate reductase; (EC 1.8.4.10), encoded by QOZ97_RS06475 [WP_050600204_1].

Glycine, serine and threonine metabolism
- Betaine aldehyde + H2O + NAD+ -> Glycine betaine + 2 H+ + NADH in the cytosol. Betaine-aldehyde dehydrogenase (EC 1.2.1.8), encoded by WP_050599674.1.

Alternate Carbon and Nitrogen source, Amines and Polyamines Metabolism
- Betaine aldehyde + H2O + NADP+ -> Glycine betaine + 2 H+ + NADPH in the cytosol. Betaine-aldehyde dehydrogenase (EC 1.2.1.8), encoded by WP_050599674.1.

Aromatic Compounds Degradation, Toluene Pathway
- O2 + Catechol -> 2-Hydroxymuconate semialdehyde in the cytosol. Catechol 2 3 dioxygenase (EC 1.13.11.2), encoded by WP_050601281.1.
- H2O + 2-Hydroxymuconate semialdehyde -> Formate + 2 H+ + 2-Oxopent-4-enoate in the cytosol. 2 hydroxymuconic semi aldehyde (EC 3.7.1.9), encoded by WP_050599810.1.

Other Amino Acid Metabolism
- Choline + NAD+ -> Betaine aldehyde + H+ + NADH in the cytosol. Choline dehydrogenase (EC 1.1.1.1), encoded by WP_050601369.1.
- L-Alanine + Reduced glutathione -> Cys-Gly + 5 L Glutamyl L alanine in the cytosol. G glutamyltransferase (EC 2.3.2.2), encoded by WP_050600231.1 and WP_050601514.1.

Purine metabolism
- ATP + Deoxyadenosine -> ADP + DAMP + H+ in the cytosol. Deoxyadenosine kinase (EC 2.7.1.76), no gene assigned.
- ATP + Deoxyguanosine -> ADP + DGMP + H+ in the cytosol. Deoxyguanosine kinase (EC 2.7.1.113, 2.7.1.145, 2.7.1.74), no gene assigned.

Pyrimidine metabolism
- CTP + H+ + H2O -> Ammonium + UTP in the cytosol. DCTP deaminase (EC 3.5.4.13), encoded by WP_050599494.1.
- Cytidine + ITP -> CMP + H+ + IDP in the cytosol. ITP:cytidine 5'-phosphotransferase (EC 2.7.1.48), no gene assigned.

Folate biosynthesis
- Dihydroneopterin -> Glycolaldehyde + 2 Amino 4 hydroxy 6 hydroxymethyl 7 8 dihydropteridine in the cytosol. Dihydroneopterin aldolase, no gene assigned.
- 4-Aminobenzoate + 2 Amino 4 hydroxy 6 hydroxymethyl 7 8 dihydropteridine -> Dihydropteroate + H2O in the cytosol. Dihydropteroate synthase, encoded by WP_050599819.1.

UTP/CTP de novo Synthesis
- (S)-Dihydroorotate + Menaquinone 6 <-> Orotate + Menaquinol 6 in the cytosol. DHORD3 (EC 1.3.3.1), encoded by WP_050601515.1.

Riboflavin metabolism
- GTP + 3 H2O -> Formate + 2 H+ + Diphosphate + 2 5 Diamino 6 hydroxy 4 5 phosphoribosylamino pyrimidine in the cytosol. GTP cyclohydrolase II, encoded by WP_082835737.1 or WP_083437427.1.
- H+ + H2O + 2 5 Diamino 6 hydroxy 4 5 phosphoribosylamino pyrimidine -> 5-Amino-6-(5'-phosphoribosylamino)uracil + Ammonium in the cytosol. Diaminohydroxyphosphoribosylaminopyrimidine deaminase, no gene assigned.

Fatty Acid Metabolism
- 3 H+ + Malonyl-CoA + 2 NADPH + Octadecanoate (n-C18:0) -> CO2 + CoA + H2O + 2 NADP+ + Arachidic acid in the cytosol. FAS200, no gene assigned.

Respiratory chain
- NADP+ + Reduced ferredoxin <-> H+ + NADPH + Oxidized ferredoxin in the cytosol. FRDO (EC 1.18.1.2), encoded by WP_050601166.1 and WP_050601336.1.

Galactose metabolism
- H2O + Tryptophanyl-beta-D-glucuronide -> D-Glucuronate + H+ + L-Tryptophan in the cytosol. Beta-glucuronidase (tryptophanyl), no gene assigned.
- L-Tryptophan + UDP-D-glucuronate <-> UDP + Tryptophanyl-beta-D-glucuronide in the cytosol. Glucuronosyltransferase (tryptophanyl), no gene assigned.

Glyoxylate and dicarboxylate metabolism
- Glyoxylate + H2O + NAD+ -> 2 H+ + NADH + Oxalate in the cytosol. Glyoxylate oxidase, encoded by WP_050599674.1 or WP_050600451.1 or WP_050601788.1.

Glutathione metabolism
- 2 Reduced glutathione + Hydrogen peroxide -> Oxidized glutathione + 2 H2O in the cytosol. Glutathione peridoxase (EC 1.11.1.9), encoded by WP_050601337.1.
- ATP + 2 H2O + 5-Oxoproline -> ADP + L-Glutamate + H+ + Phosphate in the cytosol. 5-Oxoproline amidohydrolase (ATP-hydrolysing) (ir) (EC 3.5.2.9), encoded by WP_050599673.1.

Fructose and mannose metabolism
- GTP + H+ + D-Mannose 1-phosphate -> GDP-D-mannose + Diphosphate in the cytosol. Mannose 1 phosphate guanylyltransferase (EC 2.7.7.13), encoded by WP_050600088.1.
- NAD+ + D-Sorbitol -> D-Fructose + H+ + NADH in the cytosol. D sorbitol dehydrogenase  D fructose producing (EC 1.1.1.15), no gene assigned.

Polyprenyl Metabolism
- 2-C-methyl-D-erythritol 2,4-cyclodiphosphate + H+ -> 1-hydroxy-2-methyl-2-(E)-butenyl 4-diphosphate + H2O in the cytosol. 2C-methyl-D-erythritol 2,4 cyclodiphosphate dehydratase, encoded by ispG [WP_050599451_1].

Inositol phosphate metabolism
- D-Glucose 6-phosphate -> 1D-myo-Inositol 1-phosphate in the cytosol. Myo Inositol 1 phosphate synthase (EC 5.5.1.4), encoded by WP_050599992.1.

1 2 Propanediol Catabolism
- CoA + NAD+ + Propanal <-> H+ + NADH + Propanoyl-CoA in the cytosol. Methylmalonate-semialdehyde dehydrogenase (propanol) (EC 1.2.1.87), encoded by WP_050600932.1.

Inositol Metabolism
- CoA + Malonate semialdehyde + NAD+ -> Acetyl-CoA + CO2 + NADH in the cytosol. Methylmalonate-semialdehyde dehydrogenase (malonic semialdehyde) (EC 1.2.1.27), encoded by WP_050600932.1.

Propanoate metabolism
- CoA + NAD+ + (S)-Methylmalonate semialdehyde -> CO2 + NADH + Propanoyl-CoA in the cytosol. (S)-Methylmalonate semialdehyde:NAD+ oxidoreductase (CoA-propanoylating) (EC 1.2.1.27), no gene assigned.

Energy Metabolism
- 3 H+ [cytosol] + NADH [cytosol] + Ubiquinone [cytosol] -> NAD+ [cytosol] + 2 H+ [extracellular space] + Ubiquinol [cytosol]. NADH dehydrogenase, encoded by WP_050601497.1.
- FADH2 + Ubiquinone -> FAD + Ubiquinol in the cytosol. Succinate dehydrogenase cytochrome b, encoded by WP_050601759.1.

NAD Metabolism
- ATP + Deamino-NAD+ + L-Glutamine + H2O -> AMP + L-Glutamate + H+ + NAD+ + Diphosphate in the cytosol. Nicotinate-mononucleotide adenylyltransferase (EC 6.3.5.1), encoded by WP_050600091.1.

Other
- H+ + Ammonia <-> Ammonium in the cytosol. Ammomnium proton dissociation, spontaneous (no gene).

Biomass and maintenance functions
- ATP + H2O -> ADP + H+ + Phosphate in the cytosol. Nucleoside-triphosphatase (ATP) (EC 3.6.4.9), encoded by WP_050600533.1 or QOZ97_RS11365 [WP_050601731_1].
- ATP + H2O -> ADP + H+ + Phosphate in the cytosol. ATP maintenance requirement (EC 3.6.1.15, 3.6.1.3, 3.6.1.5), spontaneous (no gene).

Respiration
- ATP + Diphosphate -> ADP + Inorganic triphosphate in the cytosol. Polyphosphate kinase, encoded by WP_050601625.1 or WP_083437245.1.
- ATP + Phosphate -> ADP + Diphosphate in the cytosol. Polyphosphate kinase, encoded by WP_050601625.1.

Vitamin B6 metabolism
- O2 + Pyridoxine -> Hydrogen peroxide + Pyridoxal in the cytosol. Pyridoxine oxidase (EC 1.4.3.5), encoded by WP_050601437.1.

Pyridoxine Metabolism
- 2 Hydrogen peroxide + Pyridoxamine -> 2 H2O + Ammonium + 0.5 O2 + Pyridoxal in the cytosol. Pyridoxal oxidase (EC 1.4.3.5), encoded by WP_050601437.1.

Secondary transporters
- H+ [extracellular space] + D-Sorbitol [extracellular space] -> H+ [cytosol] + D-Sorbitol [cytosol]. D sorbitol transport in via proton symport, encoded by WP_083437298.1.

Glycogen and sucrose metabolism
- D-Fructose 6-phosphate + UDPglucose -> H+ + Sucrose 6-phosphate + UDP in the cytosol. Sucrose phosphate synthase (EC 2.4.1.14), encoded by WP_050600963.1.

Oxidoreduction of electron transfer metabolites
- H+ + NADPH + Succinyl-CoA <-> CoA + NADP+ + Succinic semialdehyde in the cytosol. Succinyl-coA reductase (NADPH) (EC 1.2.1.76), encoded by WP_050600451.1.

SUCC transport
- ATP [cytosol] + H2O [cytosol] + Succinate [extracellular space] -> ADP [cytosol] + H+ [cytosol] + Phosphate [cytosol] + Succinate [cytosol]. Succinate transport via ABC system, encoded by WP_050599171.1.

Cofactor and Prosthetic Group Metabolism
- Hydrogen peroxide + Reduced thioredoxin -> 2 H2O + Oxidized thioredoxin in the cytosol. Hydrogen peroxide reductase (thioredoxin) (EC 1.11.1.16), encoded by (WP_050599910.1 and WP_050601590.1) or (WP_050601590.1 and WP_050601700.1).